# Human cytomegalovirus infection - Odobenus rosmarus divergens (Pacific walrus)
KEGG pathway oro05163
Organism: Odobenus rosmarus divergens (Pacific walrus) (Eukaryotes > Animals > Mammals > Carnivora)
Genes are placed on KEGG's reference pathway by orthology. The organism may not use every step.
Class: Human Diseases > Infectious disease: viral

[Interactions and regulation (reference wiring, genes placed by orthology)]
* PDGFRA activates PIK3CA group (PIK3CA, PIK3CB, PIK3CD, PIK3R1, PIK3R2, PIK3R3) and GRB2.
* GRB2 activates SOS1/SOS2.
* SOS1/SOS2 activates HRAS group (HRAS, KRAS, NRAS, 101367134 [HRAS]).
* HRAS group activates RAF1.
* RAF1 activates MAP2K1/MAP2K2 by phosphorylation.
* MAP2K1/MAP2K2 activates MAPK1/MAPK3 by phosphorylation.
* MAPK1/MAPK3 activates ELK1 and SP1.
* PIK3CA group activates Phosphatidylinositol-3,4,5-trisphosphate.
* Phosphatidylinositol-3,4,5-trisphosphate activates AKT2/AKT3/AKT1.
* AKT2/AKT3/AKT1 activates IKBKG/CHUK/IKBKB by phosphorylation.
* AKT2/AKT3/AKT1 inhibits the complex of TSC2 + TSC1.
* The complex of TSC2 + TSC1 inhibits RHEB.
* RHEB activates MTOR.
* MTOR inhibits EIF4EBP1 by phosphorylation.
* MTOR activates RPS6KB1/RPS6KB2 by phosphorylation.
* IKBKG/CHUK/IKBKB indirectly activates NFKB1/RELA.
* EGFR activates GRB2.
* EGFR indirectly activates PIK3CA group.
* TNF activates TNFRSF1A.
* TNFRSF1A activates the complex of RIPK1 + TRADD + TRAF5 + TRAF2.
* The complex of RIPK1 + TRADD + TRAF5 + TRAF2 activates CHUK/IKBKB/IKBKG.
* CHUK/IKBKB/IKBKG phosphorylates NFKBIA.
* NFKBIA dissociates from NFKB1/RELA.
* NFKB1/RELA induces expression of CCL2, CCL5, CXCL8 and IL6.
* The complex of ITGAV + ITGB3 activates SRC.
* SRC activates RAC1 group (RAC1, RAC2, RAC3, 101366544 [RAC1]).
* RAC1 group inhibits RHOA.
* CGAS activates Cyclic GMP-AMP.
* Cyclic GMP-AMP activates STING1.
* STING1 activates TBK1.
* TBK1 activates IRF3 by phosphorylation.
* IRF3 induces expression of IFNA5 group (IFNA5, 101374322 [IFNA], 101374610 [IFNA], 101377641 [IFNA], 101379735 [IFNA]) and IFNB1.
* IL1B activates IL1R1.
* IL1R1 indirectly activates CHUK/IKBKB/IKBKG.
* GNB1 group (GNB1, GNB2, GNB3, GNB4, GNB5, GNG2, GNG3, GNG4, GNG5, GNG7, GNG8, GNG10, GNG11, GNG12, GNG13, GNGT1, GNGT2, 101368814 [GNG12], 101379027 [GNG12]) activates PIK3CA group.
* AKT2/AKT3/AKT1 activates CHUK/IKBKB/IKBKG by phosphorylation.
* GNAQ/GNA11 activates PLCB3 group (PLCB3, PLCB2, PLCB4, PLCB1).
* PLCB3 group activates D-myo-Inositol 1,4,5-trisphosphate and Diacylglycerol.
* D-myo-Inositol 1,4,5-trisphosphate activates ITPR1/ITPR2/ITPR3.
* Calcium cation activates CALM2 group (CALM2, CALML6, CALM3, CALML3, CALML5, CALM1, CALML4, 101372085 [CALM], 101373722 [CALM], 101386691 [CALM]).
* CALM2 group binds PPP3CA group (PPP3CA, PPP3CB, PPP3CC, PPP3R2, PPP3R1).
* PPP3CA group activates NFATC1 group (NFATC1, NFATC2, NFATC3, NFATC4) by dephosphorylation.
* NFATC1 group induces expression of CXCL8 and PTGS2.
* PTGS2 indirectly activates Prostaglandin E2.
* Prostaglandin E2 activates PTGER1 group (PTGER1, PTGER2, PTGER3, PTGER4).
* PTGER1 group activates GNAS/105757053 [GNAS], GNAI3 group (GNAI3, GNAI2, GNAI1, GNAO1) and GNB1 group.
* PIK3CA group indirectly activates AKT2/AKT3/AKT1.
* AKT2/AKT3/AKT1 inhibits GSK3B.
* GSK3B inhibits CTNNB1.
* CTNNB1 induces expression of CCND1 and MYC.
* GNAI3 group inhibits ADCY1 group (ADCY1, ADCY2, ADCY3, ADCY4, ADCY5, ADCY6, ADCY7, ADCY8, ADCY9).
* ADCY1 group indirectly activates PRKACB/PRKACA.
* PRKACB/PRKACA indirectly activates CTNNB1.
* GNAS/105757053 [GNAS] activates ADCY1 group.
* GNA12/GNA13 activates ARHGEF1 group (ARHGEF1, ARHGEF11, ARHGEF12, AKAP13).
* ARHGEF1 group activates RHOA.
* RHOA activates ROCK1/ROCK2.
* ROCK1/ROCK2 activates CTNNB1.
* IL6 activates IL6R.
* IL6R activates JAK1.
* JAK1 activates STAT3.
* STAT3 induces expression of CCND1, PTGS2 and VEGFA.
* GNB1 group activates PLCB3 group.
* GNB1 group indirectly activates RHOA.
* RHOA indirectly activates MAP2K6.
* MAP2K6 activates MAPK13 group (MAPK13, MAPK14, MAPK11, MAPK12).
* MAPK13 group indirectly activates CREB1 group (CREB1, ATF2, ATF4, CREB3L3, CREB3L4, CREB3, CREB3L2, CREB3L1, CREB5, ATF6B).
* CXCL12 activates CXCR4.
* CXCR4 activates GNB1 group.
* PRKACB/PRKACA activates CREB1 group.
* Calcium cation activates PRKCA/PRKCB/PRKCG.
* PRKCA/PRKCB/PRKCG indirectly activates PTK2B.
* PTK2B activates the complex of PTK2 + CRKL/CRK + BCAR1 + PXN.
* IL10RA/IL10RB activates JAK1.
* The complex of TAP1/TAP2 + TAPBP binds the complex of PDIA3 + CALR.
* The complex of PDIA3 + CALR binds 101372021 [MHC1]/101382309 [MHC1]/101384872 [MHC1].
* 101372021 [MHC1]/101382309 [MHC1]/101384872 [MHC1] binds B2M.
* MDM2 inhibits TP53.
* TP53 induces expression of CDKN1A.
* CDKN1A inhibits the complex of CDK4/CDK6 + CCND1.
* The complex of CDK4/CDK6 + CCND1 phosphorylates RB1.
* RB1 dissociates from E2F1/E2F2/E2F3.
* CCL5 activates CCR1/CCR3/CCR5.
* TNFRSF1A binds TRADD.
* TRADD activates FADD.
* FADD activates CASP8.
* CASP8 activates BID and CASP3.
* BID activates BAX and BAK1.
* BAK1 activates 101386882 [CYC]/101386944 [CYC].
* 101386882 [CYC]/101386944 [CYC] activates CASP9.
* CASP9 activates CASP3.
* BAX activates 101386882 [CYC]/101386944 [CYC].
* FASLG activates FAS.
* FAS activates FADD.

[Genes]
* PIK3CA (101370689): phosphatidylinositol 4,5-bisphosphate 3-kinase catalytic subunit alpha isoform [K00922; EC 2.7.1.153]
* PIK3CB (101385241): phosphatidylinositol 4,5-bisphosphate 3-kinase catalytic subunit beta isoform isoform X1 [K00922; EC 2.7.1.153]
* PIK3CD (101385267): phosphatidylinositol 4,5-bisphosphate 3-kinase catalytic subunit delta isoform [K00922; EC 2.7.1.153]
* CDK4 (101362330): cyclin-dependent kinase 4 isoform X1 [K02089; EC 2.7.11.22]
* CDK6 (101378405): cyclin-dependent kinase 6 [K02091; EC 2.7.11.22]
* CTNNB1 (101378737): catenin beta-1 isoform X1 [K02105]
* BAX (101371652): apoptosis regulator BAX isoform X1 [K02159]
* CALM2 (101366685): calmodulin isoform X1 [K02183]
* CALML6 (101370824): calmodulin-like protein 6 [K02183]
* CALM3 (101371788): calmodulin [K02183]
* 101372085: calmodulin-A-like [K02183]
* 101373722: calmodulin-alpha-like [K02183]
* CALML3 (101376265): calmodulin-like protein 3 [K02183]
* CALML5 (101376564): calmodulin-like protein 5 [K02183]
* CALM1 (101379187): calmodulin isoform X1 [K02183]
* CALML4 (101384567): LOW QUALITY PROTEIN: calmodulin-like protein 4 [K02183]
* 101386691: calmodulin-like [K02183]
* CASP3 (101371336): caspase-3 isoform X2 [K02187; EC 3.4.22.56]
* FADD (101385048): FAS-associated death domain protein [K02373]
* NFKB1 (101371488): nuclear factor NF-kappa-B p105 subunit isoform X1 [K02580]
* PIK3R1 (101370100): phosphatidylinositol 3-kinase regulatory subunit alpha isoform X1 [K02649]
* PIK3R2 (101371800): phosphatidylinositol 3-kinase regulatory subunit beta [K02649]
* PIK3R3 (101374787): phosphatidylinositol 3-kinase regulatory subunit gamma [K02649]
* PRKCA (101386060): protein kinase C alpha type [K02677; EC 2.7.11.13]
* 101367134: GTPase HRas-like [K02833]
* HRAS (101372786): GTPase HRas isoform X1 [K02833]
* RIPK1 (101363053): receptor-interacting serine/threonine-protein kinase 1 [K02861; EC 2.7.11.1]
* GSK3B (101365718): glycogen synthase kinase-3 beta isoform X1 [K03083; EC 2.7.11.26]
* SOS1 (101369947): son of sevenless homolog 1 isoform X1 [K03099]
* SOS2 (101385114): son of sevenless homolog 2 isoform X1 [K03099]
* TNF (101368209): tumor necrosis factor [K03156]
* TNFRSF1A (101386839): tumor necrosis factor receptor superfamily member 1A [K03158]
* TRADD (101368290): tumor necrosis factor receptor type 1-associated DEATH domain protein isoform X2 [K03171]
* TRAF2 (101371938): TNF receptor-associated factor 2 [K03173; EC 2.3.2.27]
* CCR1 (101385489): C-C chemokine receptor type 1 [K04176]
* CCR3 (101385778): C-C chemokine receptor type 3 [K04178]
* CCR5 (101386361): C-C chemokine receptor type 5 [K04180]
* CXCR4 (101372091): C-X-C chemokine receptor type 4 isoform X1 [K04189]
* PTGER1 (101385186): prostaglandin E2 receptor EP1 subtype [K04258]
* PTGER2 (101379988): prostaglandin E2 receptor EP2 subtype [K04259]
* PTGER3 (101371218): prostaglandin E2 receptor EP3 subtype [K04260]
* PTGER4 (101367485): prostaglandin E2 receptor EP4 subtype [K04261]
* PRKACB (101367408): cAMP-dependent protein kinase catalytic subunit beta [K04345; EC 2.7.11.11]
* PRKACA (101383001): cAMP-dependent protein kinase catalytic subunit alpha isoform X1 [K04345; EC 2.7.11.11]
* GNA12 (101371250): guanine nucleotide-binding protein subunit alpha-12 isoform X1 [K04346]
* 101368814: guanine nucleotide-binding protein G(I)\/G(S)\/G(O) subunit gamma-7-like [K04347]
* GNG12 (101374080): guanine nucleotide-binding protein G(I)/G(S)/G(O) subunit gamma-12 [K04347]
* 101379027: guanine nucleotide-binding protein G(I)\/G(S)\/G(O) subunit gamma-12 [K04347]
* PPP3CA (101363063): serine/threonine-protein phosphatase 2B catalytic subunit alpha isoform isoform X1 [K04348; EC 3.1.3.16]
* PPP3CB (101363831): serine/threonine-protein phosphatase 2B catalytic subunit beta isoform isoform X2 [K04348; EC 3.1.3.16]
* PPP3CC (101385000): serine/threonine-protein phosphatase 2B catalytic subunit gamma isoform isoform X2 [K04348; EC 3.1.3.16]
* EGFR (101386858): epidermal growth factor receptor isoform X2 [K04361; EC 2.7.10.1]
* PDGFRA (101372359): platelet-derived growth factor receptor alpha [K04363; EC 2.7.10.1]
* GRB2 (101362094): growth factor receptor-bound protein 2 isoform X1 [K04364]
* RAF1 (101372149): RAF proto-oncogene serine/threonine-protein kinase isoform X2 [K04366; EC 2.7.11.1]
* MAP2K1 (101365373): dual specificity mitogen-activated protein kinase kinase 1 isoform X1 [K04368; EC 2.7.12.2]
* MAP2K2 (101376586): dual specificity mitogen-activated protein kinase kinase 2 [K04369; EC 2.7.12.2]
* MAPK1 (101372573): mitogen-activated protein kinase 1 isoform X1 [K04371; EC 2.7.11.24]
* MAPK3 (101382213): mitogen-activated protein kinase 3 isoform X1 [K04371; EC 2.7.11.24]
* ATF4 (101368122): cyclic AMP-dependent transcription factor ATF-4 [K04374]
* ELK1 (101373422): ETS domain-containing protein Elk-1 [K04375]
* MYC (101369253): myc proto-oncogene protein [K04377]
* IL1R1 (101381751): interleukin-1 receptor type 1 [K04386]
* FASLG (101381319): tumor necrosis factor ligand superfamily member 6 isoform X1 [K04389]
* FAS (101369551): tumor necrosis factor receptor superfamily member 6 [K04390]
* 101366544: LOW QUALITY PROTEIN: ras-related C3 botulinum toxin substrate 1-like [K04392]
* RAC1 (101378519): ras-related C3 botulinum toxin substrate 1 isoform X1 [K04392]
* CASP8 (101365855): caspase-8 isoform X1 [K04398; EC 3.4.22.61]
* CASP9 (101362812): caspase-9 isoform X1 [K04399; EC 3.4.22.62]
* MAP2K6 (101382167): dual specificity mitogen-activated protein kinase kinase 6 [K04433; EC 2.7.12.2]
* CRKL (101369015): crk-like protein [K04438]
* CRK (101384062): adapter molecule crk isoform X1 [K04438]
* MAPK13 (101377143): mitogen-activated protein kinase 13 isoform X1 [K04441; EC 2.7.11.24]
* MAPK14 (101377430): mitogen-activated protein kinase 14 isoform X1 [K04441; EC 2.7.11.24]
* MAPK11 (101382259): mitogen-activated protein kinase 11 isoform X1 [K04441; EC 2.7.11.24]
* MAPK12 (101382558): mitogen-activated protein kinase 12 [K04441; EC 2.7.11.24]
* NFATC1 (101385449): nuclear factor of activated T-cells, cytoplasmic 1 [K04446]
* ATF2 (101374034): cyclic AMP-dependent transcription factor ATF-2 isoform X1 [K04450]
* TP53 (101362427): cellular tumor antigen p53 [K04451]
* AKT2 (101374757): RAC-beta serine/threonine-protein kinase isoform X1 [K04456; EC 2.7.11.1]
* AKT3 (101382320): RAC-gamma serine/threonine-protein kinase isoform X1 [K04456; EC 2.7.11.1]
* AKT1 (101383166): RAC-alpha serine/threonine-protein kinase isoform X1 [K04456; EC 2.7.11.1]
* CHUK (101364103): inhibitor of nuclear factor kappa-B kinase subunit alpha [K04467; EC 2.7.11.10]
* CCND1 (101371532): G1/S-specific cyclin-D1 [K04503]
* RHOA (101383468): transforming protein RhoA isoform X1 [K04513]
* ROCK1 (101386230): rho-associated protein kinase 1 isoform X2 [K04514; EC 2.7.11.39]
* IL1B (101383005): interleukin-1 beta [K04519]
* GNAO1 (101376297): guanine nucleotide-binding protein G(o) subunit alpha isoform X1 [K04534]
* GNB1 (101381482): guanine nucleotide-binding protein G(I)/G(S)/G(T) subunit beta-1 isoform X1 [K04536]
* GNB2 (101378633): guanine nucleotide-binding protein G(I)/G(S)/G(T) subunit beta-2 isoform X1 [K04537]
* GNB4 (101369300): guanine nucleotide-binding protein subunit beta-4 [K04538]
* GNB5 (101362117): guanine nucleotide-binding protein subunit beta-5 isoform X1 [K04539]
* GNG3 (101376879): guanine nucleotide-binding protein G(I)/G(S)/G(O) subunit gamma-3 [K04540]
* GNG4 (101369684): guanine nucleotide-binding protein G(I)/G(S)/G(O) subunit gamma-4 [K04541]
* GNG5 (101365462): guanine nucleotide-binding protein G(I)/G(S)/G(O) subunit gamma-5 [K04542]
* GNG7 (101363588): guanine nucleotide-binding protein G(I)/G(S)/G(O) subunit gamma-7 [K04543]
* GNG8 (101371482): guanine nucleotide-binding protein G(I)/G(S)/G(O) subunit gamma-8 [K04544]
* GNG10 (101370001): guanine nucleotide-binding protein G(I)/G(S)/G(O) subunit gamma-10 [K04545]
* GNG11 (101375712): guanine nucleotide-binding protein G(I)/G(S)/G(O) subunit gamma-11 [K04546]
* GNG13 (101382152): guanine nucleotide-binding protein G(I)/G(S)/G(O) subunit gamma-13 [K04547]
* GNGT1 (101375999): guanine nucleotide-binding protein G(T) subunit gamma-T1 isoform X1 [K04548]
* GNGT2 (101386155): guanine nucleotide-binding protein G(I)/G(S)/G(O) subunit gamma-T2 [K04549]
* GNAI3 (101367568): guanine nucleotide-binding protein G(k) subunit alpha [K04630]
* GNAI2 (101367936): guanine nucleotide-binding protein G(i) subunit alpha-2 isoform X1 [K04630]
* GNAI1 (101376186): guanine nucleotide-binding protein G(i) subunit alpha-1 isoform X1 [K04630]
* GNAS (101364060): guanine nucleotide-binding protein G(s) subunit alpha isoforms XLas isoform X1 [K04632]
* 105757053: neuroendocrine secretory protein 55 [K04632]
* GNAQ (101384596): guanine nucleotide-binding protein G(q) subunit alpha [K04634]
* GNA11 (101385358): guanine nucleotide-binding protein subunit alpha-11 [K04635]
* GNA13 (101386508): guanine nucleotide-binding protein subunit alpha-13 isoform X1 [K04639]
* SP1 (101367562): transcription factor Sp1 isoform X1 [K04684]
* RPS6KB1 (101365998): ribosomal protein S6 kinase beta-1 isoform X1 [K04688; EC 2.7.11.1]
* RPS6KB2 (101381996): ribosomal protein S6 kinase beta-2 isoform X2 [K04688; EC 2.7.11.1]
* STAT3 (101373587): signal transducer and activator of transcription 3 isoform X1 [K04692]
* BID (101371120): BH3-interacting domain death agonist [K04726]
* NFKBIA (101384149): NF-kappa-B inhibitor alpha [K04734]
* RELA (101381225): transcription factor p65 [K04735]
* ITPR1 (101367743): inositol 1,4,5-trisphosphate receptor type 1 isoform X1 [K04958]
* ITPR2 (101377380): inositol 1,4,5-trisphosphate receptor type 2 [K04959]
* ITPR3 (101380808): inositol 1,4,5-trisphosphate receptor type 3 isoform X2 [K04960]
* CXCR2 (101368927): C-X-C chemokine receptor type 2 [K05050]
* IL6R (101368251): interleukin-6 receptor subunit alpha [K05055]
* IL10RA (101383452): interleukin-10 receptor subunit alpha [K05134]
* IL10RB (101385813): interleukin-10 receptor subunit beta [K05135]
* IL6 (101377851): interleukin-6 isoform X1 [K05405]
* 101370944: C-C motif chemokine 3 [K05408]
* 101371244: C-C motif chemokine 3 [K05408]
* 101371529: C-C motif chemokine 3 [K05408]
* 105758121: C-C motif chemokine 3 [K05408]
* TBK1 (101362394): serine/threonine-protein kinase TBK1 isoform X2 [K05410; EC 2.7.11.10]
* IRF3 (101386524): interferon regulatory factor 3 [K05411]
* 101374322: interferon alpha [K05414]
* 101374610: interferon alpha [K05414]
* 101377641: interferon alpha [K05414]
* IFNA5 (101378214): interferon alpha-5 [K05414]
* 101379735: interferon alpha [K05414]
* IFNB1 (101374900): interferon beta [K05415]
* VEGFA (101363442): vascular endothelial growth factor A [K05448]
* CX3CL1 (101369990): fractalkine [K05508]
* TAP1 (101370146): antigen peptide transporter 1 [K05653; EC 7.4.2.14]
* TAP2 (101369846): antigen peptide transporter 2 [K05654; EC 7.4.2.14]
* SRC (101368668): proto-oncogene tyrosine-protein kinase Src [K05704; EC 2.7.10.2]
* PTK2 (101371010): focal adhesion kinase 1 isoform X1 [K05725; EC 2.7.10.2]
* BCAR1 (101364349): breast cancer anti-estrogen resistance protein 1 isoform X1 [K05726]
* PXN (101369700): paxillin [K05760]
* PLCB3 (101375710): 1-phosphatidylinositol 4,5-bisphosphate phosphodiesterase beta-3 isoform X1 [K05858; EC 3.1.4.11]
* PLCB2 (101379806): 1-phosphatidylinositol 4,5-bisphosphate phosphodiesterase beta-2 [K05858; EC 3.1.4.11]
* PLCB4 (101386162): 1-phosphatidylinositol 4,5-bisphosphate phosphodiesterase beta-4 isoform X2 [K05858; EC 3.1.4.11]
* PLCB1 (101386750): 1-phosphatidylinositol 4,5-bisphosphate phosphodiesterase beta-1 isoform X1 [K05858; EC 3.1.4.11]
* CREB1 (101383024): cyclic AMP-responsive element-binding protein 1 isoform X1 [K05870]
* PTK2B (101373391): protein-tyrosine kinase 2-beta isoform X1 [K05871; EC 2.7.10.2]
* PPP3R2 (101368686): calcineurin subunit B type 2 [K06268]
* PPP3R1 (101386271): calcineurin subunit B type 1 isoform X1 [K06268]
* ITGAV (101368762): integrin alpha-V isoform X1 [K06487]
* ITGB3 (101369957): integrin beta-3 [K06493]
* RB1 (101386367): retinoblastoma-associated protein [K06618]
* E2F3 (101371945): transcription factor E2F3 isoform X1 [K06620]
* CDKN1A (101375107): cyclin-dependent kinase inhibitor 1 [K06625]
* MDM2 (101385402): E3 ubiquitin-protein ligase Mdm2 isoform X1 [K06643; EC 2.3.2.27]
* 101372021: HLA class I histocompatibility antigen, A-36 alpha chain-like [K06751]
* 101382309: HLA class I histocompatibility antigen, B-41 alpha chain-like [K06751]
* 101384872: class I histocompatibility antigen, Gogo-C*0201 alpha chain-like [K06751]
* MTOR (101363844): LOW QUALITY PROTEIN: serine/threonine-protein kinase mTOR [K07203; EC 2.7.11.1]
* EIF4EBP1 (101386736): eukaryotic translation initiation factor 4E-binding protein 1 [K07205]
* TSC1 (101363167): hamartin isoform X2 [K07206]
* TSC2 (101371494): tuberin isoform X1 [K07207]
* RHEB (101363732): GTP-binding protein Rheb isoform X1 [K07208]
* IKBKB (101375346): inhibitor of nuclear factor kappa-B kinase subunit beta isoform X1 [K07209; EC 2.7.11.10]
* IKBKG (101384959): NF-kappa-B essential modulator isoform X2 [K07210]
* ARHGEF12 (101372821): rho guanine nucleotide exchange factor 12 [K07532]
* GNB3 (101371845): guanine nucleotide-binding protein G(I)/G(S)/G(T) subunit beta-3 [K07825]
* GNG2 (101366315): guanine nucleotide-binding protein G(I)/G(S)/G(O) subunit gamma-2 [K07826]
* KRAS (101370458): GTPase KRas isoform X2 [K07827]
* NRAS (101363525): GTPase NRas [K07828]
* RAC2 (101385830): ras-related C3 botulinum toxin substrate 2 [K07860]
* RAC3 (101374128): ras-related C3 botulinum toxin substrate 3 [K07861]
* ADCY1 (101379158): adenylate cyclase type 1 [K08041; EC 4.6.1.1]
* ADCY2 (101365382): adenylate cyclase type 2 [K08042; EC 4.6.1.1]
* ADCY3 (101368682): adenylate cyclase type 3 [K08043; EC 4.6.1.1]
* ADCY4 (101374313): adenylate cyclase type 4 [K08044; EC 4.6.1.1]
* ADCY5 (101380824): adenylate cyclase type 5 [K08045; EC 4.6.1.1]
* ADCY6 (101373816): adenylate cyclase type 6 isoform X1 [K08046; EC 4.6.1.1]
* ADCY7 (101377421): adenylate cyclase type 7 [K08047; EC 4.6.1.1]
* ADCY8 (101370350): adenylate cyclase type 8 isoform X1 [K08048; EC 4.6.1.1]
* ADCY9 (101364108): adenylate cyclase type 9 [K08049; EC 4.6.1.1]
* B2M (101383124): beta-2-microglobulin isoform X2 [K08055]
* PDIA3 (101375604): protein disulfide-isomerase A3 isoform X1 [K08056; EC 5.3.4.1]
* CALR (101374398): calreticulin [K08057]
* TAPBP (101377133): tapasin [K08058]
* 101386882: cytochrome c [K08738]
* 101386944: cytochrome c [K08738]
* CREB5 (101384862): cyclic AMP-responsive element-binding protein 5 [K09047]
* CREB3L3 (101376293): cyclic AMP-responsive element-binding protein 3-like protein 3 isoform X2 [K09048]
* CREB3L4 (101381943): cyclic AMP-responsive element-binding protein 3-like protein 4 isoform X1 [K09048]
* CREB3 (101383806): cyclic AMP-responsive element-binding protein 3 [K09048]
* CREB3L2 (101385675): cyclic AMP-responsive element-binding protein 3-like protein 2 [K09048]
* CREB3L1 (101385783): cyclic AMP-responsive element-binding protein 3-like protein 1 [K09048]
* ATF6B (101381436): cyclic AMP-dependent transcription factor ATF-6 beta isoform X2 [K09049]
* E2F2 (101368301): transcription factor E2F2 [K09389]
* TRAF5 (101373241): TNF receptor-associated factor 5 isoform X1 [K09849]
* CXCL8 (101365039): interleukin-8 [K10030]
* CXCL12 (101378047): stromal cell-derived factor 1 isoform X1 [K10031]
* JAK1 (101365648): tyrosine-protein kinase JAK1 [K11217; EC 2.7.10.2]
* PTGS2 (101375484): prostaglandin G/H synthase 2 [K11987; EC 1.14.99.1]
* ARHGEF1 (101377895): rho guanine nucleotide exchange factor 1 [K12330]
* ARHGEF11 (101364107): rho guanine nucleotide exchange factor 11 [K12331]
* CCL5 (101381338): LOW QUALITY PROTEIN: C-C motif chemokine 5 [K12499]
* STING1 (101384140): stimulator of interferon genes protein [K12654]
* CCL4 (101370656): C-C motif chemokine 4 isoform X1 [K12964]
* BAK1 (101380231): bcl-2 homologous antagonist/killer [K14021]
* CCL2 (101377584): C-C motif chemokine 2 [K14624]
* AKAP13 (101373576): A-kinase anchor protein 13 [K16529]
* NFATC2 (101379396): nuclear factor of activated T-cells, cytoplasmic 2 isoform X1 [K17332]
* NFATC3 (101378978): nuclear factor of activated T-cells, cytoplasmic 3 isoform X1 [K17333]
* NFATC4 (101373256): nuclear factor of activated T-cells, cytoplasmic 4 isoform X2 [K17334]
* ROCK2 (101372971): rho-associated protein kinase 2 [K17388; EC 2.7.11.39]
* E2F1 (101366721): transcription factor E2F1 [K17454]
* CGAS (101374743): cyclic GMP-AMP synthase [K17834; EC 2.7.7.86]
* PRKCB (101380879): protein kinase C beta type isoform X1 [K19662; EC 2.7.11.13]
* PRKCG (101363254): protein kinase C gamma type isoform X1 [K19663; EC 2.7.11.13]
* TAPBPL (101362986): tapasin-related protein [K28445]
